Organism: Aureispira CCB-E, genome GCF_031326345.1 (Bacteroidota); 10 of 16 orthologous groups of one pathway present.

- GltA, Citrate synthase (COG0372; EC 2.3.3.16): QP953_RS06190 (WP_052596613.1, 444 aa)
  oxaloacetate + acetyl-CoA + H2O = citrate + CoA + H(+)
- AcnA, Aconitase A (COG1048; EC 4.2.1.3): QP953_RS17180 (WP_052599534.1, 758 aa)
  citrate = D-threo-isocitrate
- IcdM, Isocitrate dehydrogenase (COG2838; EC 1.1.1.42): QP953_RS26920 (WP_052599130.1, 746 aa)
  D-threo-isocitrate + NADP(+) = 2-oxoglutarate + CO2 + NADPH
- SucA, 2-oxoglutarate dehydrogenase complex, dehydrogenase (E1) component (COG0567; EC 1.2.4.2): QP953_RS04070 (WP_309554049.1, 1019 aa)
  N(6)-[(R)-lipoyl]-L-lysyl-[protein] + 2-oxoglutarate + H(+) = N(6)-[(R)-S(8)-succinyldihydrolipoyl]-L-lysyl-[protein] + CO2
- SucD, Succinyl-CoA synthetase, alpha subunit (COG0074; EC 6.2.1.5): QP953_RS27690 (WP_052597043.1, 293 aa)
  succinate + ATP + CoA = succinyl-CoA + ADP + phosphate
- SucC, Succinyl-CoA synthetase, beta subunit (COG0045; EC 6.2.1.5): QP953_RS04795 (WP_052594652.1, 403 aa)
  succinate + ATP + CoA = succinyl-CoA + ADP + phosphate
- SdhA, Succinate dehydrogenase, flavoprotein subunit (COG1053; EC 1.3.5.1): QP953_RS27320 (WP_052599057.1, 672 aa)
  a quinone + succinate = fumarate + a quinol
- SdhB/FrdB, Succinate dehydrogenase, Fe-S protein subunit (COG0479; EC 1.3.5.1): QP953_RS27325 (WP_052599056.1, 259 aa)
  a quinone + succinate = fumarate + a quinol
- FumC, Fumarase hydratase, class II (COG0114; EC 4.2.1.2): QP953_RS06965 (WP_052598261.1, 464 aa)
  (S)-malate = fumarate + H2O
- Mdh, Malate dehydrogenase (COG0039; EC 1.1.1.37): QP953_RS00960 (WP_309553681.1, 311 aa), QP953_RS05535 (WP_052593690.1, 309 aa)
  (S)-malate + NAD(+) = oxaloacetate + NADH + H(+)
Not found in this genome: AcnB (COG1049), Icd (COG0538), LeuB (COG0473), TtdA (COG1951), FumA (COG1838), AllD (COG2055)

Pathway or system: TCA cycle.
